Inorganic Ion Transport and Metabolism in Desulfovibrio frigidus DSM 17176
Subsystem of EMBL GEMs Desulfovibrio frigidus DSM 17176, a genome-scale metabolic model of Desulfovibrio frigidus DSM 17176. It holds 29 reactions and 24 genes.
The model file names no subsystems; reactions are grouped by the subsystem or pathway that their identifiers have in BiGG, VMH, KEGG or MetaCyc, so a group may be only a fragment of its pathway.

1. Calcium / sodium antiporter (1:1) (CAt6pp)
   Calcium [cytosol] + Sodium [periplasm] ⇌ Sodium [cytosol] + Calcium [periplasm]
   Genes: WP_031481816.1

2. Chloride transport out via proton antiport (2:1) (periplasm) (CLt3_2pp)
   H+ [cytosol] + 2 Chloride [periplasm] → 2 Chloride [cytosol] + H+ [periplasm]
   Genes: WP_084153996.1

3. FMNH2-dependent monooxygenase (methanesulfonate) (FDMO2), EC 1.14.14.5
   Reduced FMN + Methanesulfonate + O2 → Formaldehyde + FMN + H+ + H2O + Sulfite  (cytosol)

4. Magnesium (Mg+2) ABC transporter (ubtake, periplasm) (MG2uabcpp), EC 3.6.3.2
   ATP [cytosol] + H2O [cytosol] + Magnesium [periplasm] → ADP [cytosol] + H+ [cytosol] + Magnesium [cytosol] + Phosphate [cytosol]
   Genes: WP_031484146.1

5. Molybdate transport via ABC system (periplasm) (MOBDabcpp), EC 3.6.3.29
   ATP [cytosol] + H2O [cytosol] + Molybdate [periplasm] → ADP [cytosol] + H+ [cytosol] + Molybdate [cytosol] + Phosphate [cytosol]
   Genes: WP_031482837.1 and WP_051677155.1 and WP_084154109.1

6. Sodium proton antiporter (H:NA is 1.5) (periplasm) (NAt3_1p5pp)
   2 Sodium [cytosol] + 3 H+ [periplasm] → 3 H+ [cytosol] + 2 Sodium [periplasm]
   Genes: WP_031484561.1

7. Sodium transport out via proton antiport (cytoplasm to periplasm) (NAt3pp)
   Sodium [cytosol] + H+ [periplasm] → H+ [cytosol] + Sodium [periplasm]
   Genes: WP_034602696.1

8. Ammonia reversible transport (periplasm) (NH4tpp)
   Ammonium [periplasm] ⇌ Ammonium [cytosol]
   Genes: none (spontaneous)

9. Nickle (Ni+2) transport out via proton antiport (periplasm) (NI2t3pp)
   Nickel [cytosol] + H+ [periplasm] → H+ [cytosol] + Nickel [periplasm]
   Genes: WP_031482402.1

10. Salmochelin S4 Fe III transport via ABC system periplasm (SALCHS4FEabcpp)
   ATP [cytosol] + H2O [cytosol] + Salmochelin-S4-Fe-III [periplasm] → ADP [cytosol] + H+ [cytosol] + Phosphate [cytosol] + Salmochelin-S4-Fe-III [cytosol]

11. Salmochelin S4 Fe III reduction Fe III unloading (SALCHS4FER3)
   Reduced riboflavin + 2 Salmochelin-S4-Fe-III → 2 Fe2+ + 2 H+ + Riboflavin + 2 Salmochelin-S4  (cytosol)

12. Iron (Fe+2) transport out via proton antiport (periplasm) (FE2t3pp)
   Fe2+ [cytosol] + H+ [periplasm] → H+ [cytosol] + Fe2+ [periplasm]
   Genes: WP_031482402.1

13. Iron (II) transport via ABC system (periplasm) (FE2abcpp)
   ATP [cytosol] + H2O [cytosol] + Fe2+ [periplasm] → ADP [cytosol] + Fe2+ [cytosol] + H+ [cytosol] + Phosphate [cytosol]
   Genes: WP_031479499.1 or WP_031483669.1

14. Iron (+2) transport in via permease (no H+) (FE2tpp)
   Fe2+ [periplasm] → Fe2+ [cytosol]
   Genes: WP_031480244.1

15. Salmochelin S4 transport secretion periplasm (SALCHS4tex)
   H+ [periplasm] + Salmochelin-S4 [periplasm] → H+ [cytosol] + Salmochelin-S4 [extracellular space]

16. Sulfate transport via ABC system (periplasm) (SULabcpp), EC 3.6.3.25
   ATP [cytosol] + H2O [cytosol] + Sulfate [periplasm] → ADP [cytosol] + H+ [cytosol] + Phosphate [cytosol] + Sulfate [cytosol]
   Genes: WP_031482837.1 and WP_051677155.1 and WP_084154109.1

17. Cadmium (Cd+2) transport out via proton antiport (periplasm) (CD2t3pp)
   Cadmium [cytosol] + H+ [periplasm] → H+ [cytosol] + Cadmium [periplasm]
   Genes: WP_031482402.1

18. Cadmium (+2) transport in via permease (no H+) (CD2tpp)
   Cadmium [periplasm] → Cadmium [cytosol]
   Genes: WP_031480244.1

19. Cobalt (Co+2) transport out via proton antiport (periplasm) (COBALT2t3pp)
   Co2+ [cytosol] + H+ [periplasm] → H+ [cytosol] + Co2+ [periplasm]
   Genes: WP_031482402.1

20. Cobalt transport in via permease (no H+) (COBALT2tpp)
   Co2+ [periplasm] → Co2+ [cytosol]
   Genes: WP_031480244.1

21. Copper (Cu+2) ABC transporter (periplasm) (CU2abcpp), EC 3.6.3.4
   ATP [cytosol] + Cu2+ [cytosol] + H2O [cytosol] → ADP [cytosol] + H+ [cytosol] + Phosphate [cytosol] + Cu2+ [periplasm]
   Genes: WP_031480888.1

22. Copper transport in via permease (no H+) (CU2tpp)
   Cu2+ [periplasm] → Cu2+ [cytosol]
   Genes: WP_031480244.1

23. Potassium transport in via proton symport (periplasm) (Kt2pp)
   H+ [periplasm] + Potassium [periplasm] → H+ [cytosol] + Potassium [cytosol]
   Genes: WP_031484135.1 or WP_031485259.1 or WP_031485266.1 or WP_051677115.1 or (WP_031479201.1 and WP_031482915.1 and WP_031482917.1)

24. Potassium transport out via proton antiport (periplasm) (Kt3pp)
   Potassium [cytosol] + H+ [periplasm] → H+ [cytosol] + Potassium [periplasm]
   Genes: WP_031480248.1 or WP_034602696.1

25. Manganese (Mn+2) transport out via proton antiport (periplasm) (MN2t3pp)
   Mn2+ [cytosol] + H+ [periplasm] → H+ [cytosol] + Mn2+ [periplasm]
   Genes: WP_031482402.1

26. Manganese transport in via permease (no H+) (MN2tpp)
   Mn2+ [periplasm] → Mn2+ [cytosol]
   Genes: WP_031480244.1

27. Zinc (Zn+2) transport out via proton antiport (periplasm) (ZN2t3pp)
   Zinc [cytosol] + H+ [periplasm] → H+ [cytosol] + Zinc [periplasm]
   Genes: WP_031482402.1

28. Zinc transport in via permease (no H+) (ZN2tpp)
   Zinc [periplasm] → Zinc [cytosol]
   Genes: WP_031480244.1

29. Zinc (Zn+2) transport via ABC system (periplasm) (ZNabcpp), EC 3.6.3.5
   ATP [cytosol] + H2O [cytosol] + Zinc [periplasm] → ADP [cytosol] + H+ [cytosol] + Phosphate [cytosol] + Zinc [cytosol]
   Genes: WP_031479892.1 and WP_031479894.1 and WP_031484688.1